MapMan bin: Secondary metabolism > betaines > glycinebetaine biosynthesis > betaine-aldehyde dehydrogenase
Species: Manihot esculenta
Database: MapMan bin assignment (MapMan store resource 540)
Identifier: 9.3.1.2
Parent bin: Secondary metabolism > betaines > glycinebetaine biosynthesis

Genes assigned to this bin (1):
- LOC110617997 (betaine aldehyde dehydrogenase 1, chloroplastic)
